Path2Models BMID000000141944: Aminobenzoate degradation
Organism: Magnaporthe oryzae (strain 70-15 / ATCC MYA-4617 / FGSC 8958)
1 reaction and 1 gene.
The model assigns no subsystems; reactions are grouped by the KEGG pathway of their KEGG reaction, so a group may be only a fragment of its pathway. Arrows are two-way because the pipeline did not curate directions.

reaction | equation | compartment | EC | gene rule | PMID
MNXR1863_i: (S)-3-Hydroxybutanoyl-CoA hydro-lyase | H2O + crotonoyl-CoA(4-) <-> (S)-3-hydroxybutanoyl-CoA(4-) | intracellular | 4.2.1.-, 4.2.1.116, 4.2.1.17, 4.2.1.55 | MGG_12868 | -